Chorismate biosynthesis in Phaseolus vulgaris

Organism: Phaseolus vulgaris. PlantSEED functional roles with their genes and reactions; genes were assigned by protein similarity to curated Arabidopsis enzymes.

2-keto-3-deoxy-D-arabino-heptulosonate-7-phosphate synthase II (EC 2.5.1.54)
  genes: Phvul.006G205200.1, Phvul.009G032300.1, Phvul.008G176200.1
  H2O + Phosphoenolpyruvate + D-Erythrose4-phosphate => Phosphate + DAHP
3-dehydroquinate synthase (EC 4.2.3.4)
  genes: Phvul.002G106700.1
  DAHP => Phosphate + 5-Dehydroquinate
3-dehydroquinate dehydratase I (EC 4.2.1.10)
  genes: Phvul.003G035000.1, Phvul.002G227400.1, Phvul.006G096400.1, Phvul.007G183800.1
  5-Dehydroquinate <=> H2O + 3-Dehydroshikimate
Shikimate 5-dehydrogenase I alpha (EC 1.1.1.25)
  genes: Phvul.003G035000.1, Phvul.002G227400.1, Phvul.006G096400.1, Phvul.007G183800.1
  NADP + Shikimate <=> NADPH + H+ + 3-Dehydroshikimate
Shikimate kinase I (EC 2.7.1.71)
  genes: Phvul.002G264800.1
  ATP + Shikimate <=> ADP + H+ + 3-phosphoshikimate
5-Enolpyruvylshikimate-3-phosphate synthase (EC 2.5.1.19)
  genes: Phvul.010G082200.1
  Phosphoenolpyruvate + 3-phosphoshikimate <=> Phosphate + 5-O--1-Carboxyvinyl-3-phosphoshikimate
Chorismate synthase (EC 4.2.3.5)
  genes: Phvul.007G094200.1
  5-O--1-Carboxyvinyl-3-phosphoshikimate => Phosphate + Chorismate

Class: Amino acids

MetaCyc pathways covered: chorismate biosynthesis I; chorismate biosynthesis from 3-dehydroquinate